Organism: Bombus vosnesenskii. Proteins placed by automatic annotation (unreviewed entries).

Member: glycerol-3-phosphate dehydrogenase (NAD(+)) (EC 1.1.1.8). Genes: LOC117231867 (A0A6J3K0N7), LOC117231866 (A0A6J3K2X5)
  sn-glycerol 3-phosphate + NAD(+) = dihydroxyacetone phosphate + NADH + H(+) [RHEA:11092]

Pathway: alpha-glycerophosphate cycle (phospholipid metabolism) in Bombus vosnesenskii.
